MapMan bin: Protein biosynthesis > ribosome biogenesis > large ribosomal subunit (LSU) > LSU processome > 60S ribosomal subunit cytoplasmic maturation > maturation factor (NSA2)
Species: Avicennia marina
Database: MapMan bin assignment (PLAZA 5.0)
Identifier: 17.1.2.2.3.3
Parent bin: Protein biosynthesis > ribosome biogenesis > large ribosomal subunit (LSU) > LSU processome > 60S ribosomal subunit cytoplasmic maturation

Genes assigned to this bin (1):
- MSTRG.10894
